Organism: Salinicoccus hispanicus. Proteins placed by automatic annotation (unreviewed entries).

Sub-pathway: D-ribose 5-phosphate from beta-D-ribopyranose
Step 2 of 2: ribokinase (EC 2.7.1.15). Genes: rbsK (GQ671_01440, A0A6N8TVM6)
  D-ribose + ATP = D-ribose 5-phosphate + ADP + H(+) [RHEA:13697]

Pathway: D-ribose degradation (carbohydrate metabolism) in Salinicoccus hispanicus.
